Organism: Stappia indica. Proteins placed by automatic annotation (unreviewed entries).

Sub-pathway: phenylpyruvate from prephenate
Step 1 of 1: prephenate dehydratase (EC 4.2.1.51). Genes: SAMN05421512_107219 (A0A285SY87)
  prephenate + H(+) = 3-phenylpyruvate + CO2 + H2O [RHEA:21648]

Pathway: L-phenylalanine biosynthesis (amino-acid biosynthesis) in Stappia indica.
